MapMan bin: DNA damage response > DNA-protein crosslink (DPC) repair > tyrosyl-DNA phosphodiesterase (TDP1)
Species: Schrenkiella parvula
Database: MapMan bin assignment (PLAZA 5.0)
Identifier: 14.10.1
Parent bin: DNA damage response > DNA-protein crosslink (DPC) repair

Genes assigned to this bin (1):
- Sp6g28900
